Oribacterium_sp._NK2B42_[OrispNK2B42_FD]-draft (thh32/MiMiC2): L-methionine biosynthesis II (plants)
Organism: Oribacterium sp. NK2B42
20 reactions and 3 genes.

reaction | equation | compartment | EC | gene rule | PMID
L-Cystine L-Cysteine-lyase (deaminating) | H2O + L-Cystine <-> NH3 + Pyruvate + Thiocysteine | cytosol | 4.4.1.13, 4.4.1.6, 4.4.1.8 | scaffold00001_197094_198368 or scaffold00033_35586_34327 | -
O3-Acetyl-L-serine acetate-lyase (adding hydrogen sulfide) | O-Acetyl-L-serine + H2S2O3 <-> H+ + Acetate + S-sulfocysteine | cytosol | 2.5.1.48 | scaffold00001_197094_198368 or scaffold00033_35586_34327 | -
O-Acetyl-L-homoserine succinate-lyase (adding cysteine) | O-Acetyl-L-homoserine + L-Cysteine <-> H+ + Acetate + Cystathionine | cytosol | 2.5.1.48 | scaffold00001_197094_198368 or scaffold00033_35586_34327 | -
O-Acetylhomoserine succinate-lyase (adding cysteine) | Selenocysteine + O-Acetylhomoserine <-> H+ + Acetate + Selenocystathionine | cytosol | 2.5.1.48 | scaffold00001_197094_198368 or scaffold00033_35586_34327 | -
Selenocystathionine L-homocysteine-lyase (deaminating) | H2O + Selenocystathionine -> NH3 + Pyruvate + Selenohomocysteine | cytosol | 4.4.1.13, 4.4.1.6, 4.4.1.8 | scaffold00001_197094_198368 or scaffold00033_35586_34327 | -
5-methyltetrahydropteroyltri-L-glutamate:L-selenohomocysteine Se-methyltransferase | 5-Methyltetrahydropteroyltri-L-glutamate + Selenohomocysteine <-> Tetrahydropteroyltri-L-glutamate + Selenomethionine | cytosol | 2.1.1.13 | scaffold00036_23692_25443 | -
O4-succinyl-L-homoserine:L-selenocysteine Se-(3-amino-3-carboxypropyl)transferase | Selenocysteine + O-Succinylhomoserine <-> H+ + Succinate + Selenocystathionine | cytosol | 2.5.1.48 | scaffold00001_197094_198368 or scaffold00033_35586_34327 | -
O-Succinyl-L-homoserine succinate-lyase (adding cysteine) | H+ + Succinate + Cystathionine <-> L-Cysteine + O-Succinyl-L-homoserine | cytosol | 2.5.1.48 | scaffold00001_197094_198368 or scaffold00033_35586_34327 | -
L-Cysteine hydrogen-sulfide-lyase (deaminating; pyruvate-forming) | H2O + L-Cysteine -> H+ + NH3 + Pyruvate + H2S | cytosol | 4.4.1.13, 4.4.1.6, 4.4.1.8 | scaffold00001_197094_198368 or scaffold00033_35586_34327 | -
O4-succinyl-L-homoserine:hydrogen sulfide S-(3-amino-3-carboxypropyl)transferase | H2S + O-Succinyl-L-homoserine <-> Homocysteine + Succinate | cytosol | 2.5.1.48 | scaffold00001_197094_198368 or scaffold00033_35586_34327 | -
O-succinylhomoserine lyase (methanethiol) | MTTL + O-Succinyl-L-homoserine <-> H+ + L-Methionine + Succinate | cytosol | 2.5.1.48 | scaffold00001_197094_198368 or scaffold00033_35586_34327 | -
O-Succinyl-L-homoserine succinate-lyase (adding cysteine) | L-Cysteine + O-Succinyl-L-homoserine <-> H+ + Succinate + (2R)-2-azaniumyl-4-{[(2R)-2-azaniumyl-2-carboxylatoethyl]sulfanyl}butanoate | cytosol | 2.5.1.48 | scaffold00001_197094_198368 or scaffold00033_35586_34327 | -
L-cystathionine L-homocysteine-lyase (deaminating; pyruvate-forming) | H2O + (2R)-2-azaniumyl-4-{[(2R)-2-azaniumyl-2-carboxylatoethyl]sulfanyl}butanoate -> NH3 + Pyruvate + Homocysteine | cytosol | 4.4.1.13, 4.4.1.6, 4.4.1.8 | scaffold00001_197094_198368 or scaffold00033_35586_34327 | -
5-Methyltetrahydropteroyltri-L-glutamate:L-homocysteine S-methyltransferase | Homocysteine + 5-Methyltetrahydropteroyltri-L-glutamate -> L-Methionine + Tetrahydropteroyltri-L-glutamate | cytosol | 2.1.1.14 | - | -
O-Succinyl-L-homoserine succinate-lyase (deaminating; 2-oxobutanoate-forming) | H2O + O-Succinyl-L-homoserine -> H+ + NH3 + 2-Oxobutyrate + Succinate | cytosol | 2.5.1.48 | scaffold00001_197094_198368 or scaffold00033_35586_34327 | -
O-phosphorylhomoserine:selenocysteine Se-(3-amino-3-carboxypropyl)transferase | Selenocysteine + O-Phosphorylhomoserine <-> Phosphate + H+ + Selenocystathionine | cytosol | 2.5.1.48 | scaffold00001_197094_198368 or scaffold00033_35586_34327 | -
Cystathionine L-homocysteine-lyase (deaminating) | H2O + Cystathionine -> NH3 + Pyruvate + Homocysteine | cytosol | 4.4.1.13, 4.4.1.6, 4.4.1.8 | scaffold00001_197094_198368 or scaffold00033_35586_34327 | -
S-Alkyl-L-cysteine alkylthiol-lyase (deaminating) | H2O + H+ + S-Alkyl-L-cysteine -> NH3 + Pyruvate + Alkyl thiol | cytosol | 4.4.1.13, 4.4.1.6, 4.4.1.8 | scaffold00001_197094_198368 or scaffold00033_35586_34327 | -
RS-CH2-CH(NH3+)COO- thiol-lyase (deaminating) | H2O + H+ + S-Aryl-L-cysteine -> NH3 + Pyruvate + RSH | cytosol | 4.4.1.13, 4.4.1.6, 4.4.1.8 | scaffold00001_197094_198368 or scaffold00033_35586_34327 | -
O-phosphorylhomoserine:selenocysteine Se-(3-amino-3-carboxypropyl)transferase | Selenocysteine + O-Phospho-L-homoserine -> Phosphate + Selenocystathionine | cytosol | 2.5.1.48 | scaffold00001_197094_198368 or scaffold00033_35586_34327 | -